Pathway: Homologous recombination - Campylobacter upsaliensis
KEGG pathway cux03440
Organism: Campylobacter upsaliensis (Prokaryotes > Bacteria > Campylobacterota > Campylobacter)
Projected from a reference pathway through KEGG orthologs, so not all of it need apply to this organism.
Class: Genetic Information Processing > Replication and repair

## Genes
- recJ (CUP3940_0246): single-stranded DNA-specific exonuclease [K07462; EC 3.1.-.-]
- ssb (CUP3940_0429): single-stranded DNA binding protein [K03111]
- recR (CUP3940_0457): recombination protein [K06187]
- recA (CUP3940_1556): recombinase [K03553]
- ruvA (CUP3940_0471): RuvABC resolvasome, subunit RuvA [K03550]
- ruvB (CUP3940_0474): RuvABC resolvasome, subunit RuvB [K03551; EC 5.6.2.4]
- ruvC (CUP3940_1648): RuvABC resolvasome, subunit RuvC [K01159; EC 3.1.21.10]
- recG (CUP3940_1114): ATP-dependent DNA helicase [K03655; EC 5.6.2.4]
- dnaE (CUP3940_0040): DNA polymerase III, alpha subunit [K02337; EC 2.7.7.7]
- dnaN (CUP3940_0002): DNA polymerase III, beta subunit [K02338; EC 2.7.7.7]
- dnaX (CUP3940_1065): DNA polymerase III, gamma and tau subunits [K02343; EC 2.7.7.7]
- holA (CUP3940_0755): DNA polymerase III, delta subunit [K02340; EC 2.7.7.7]
- holB (CUP3940_0582): DNA polymerase III, delta prime subunit [K02341; EC 2.7.7.7]
- dnaQ (CUP3940_0727): DNA polymerase III, epsilon subunit [K02342; EC 2.7.7.7]
- priA (CUP3940_0510): primosomal protein N' [K04066; EC 5.6.2.4]
